# Inositol phosphate metabolism - Campylobacter californiensis
KEGG pathway ccaq00562
Organism: Campylobacter californiensis (Prokaryotes > Bacteria > Campylobacterota > Campylobacter)
The steps and any description are KEGG's general ones. This genome's genes are matched to them by orthology.
Class: Metabolism > Carbohydrate metabolism

Reactions
- Glycerone phosphate => D-Glyceraldehyde 3-phosphate. D-Glyceraldehyde 3-phosphate <=> Glycerone phosphate (R01015, EC 5.3.1.1). Catalysed by triosephosphate isomerase (TIM): tpiA (CCAL_0294).
